Glycerophospholipid metabolism in Salipiger abyssi

Class: Membrane lipid metabolism. Proteins placed by automatic annotation (unreviewed entries).

Member: glycerol-3-phosphate dehydrogenase [NAD(P)(+)] (EC 1.1.1.94); glycerol-3-phosphate dehydrogenase (NAD(+)) (EC 1.1.1.8). Genes: gpsA (Ga0080574_TMP2201, A0A1P8USZ5), gpsA (Ga0080574_TMP4349, A0A1P8UZ75)
  sn-glycerol 3-phosphate + NAD(+) = dihydroxyacetone phosphate + NADH + H(+) [RHEA:11092]
  sn-glycerol 3-phosphate + NADP(+) = dihydroxyacetone phosphate + NADPH + H(+) [RHEA:11096]
